Organism: Metarhizium acridum CQMa 102. Proteins placed by automatic annotation (unreviewed entries).

Sub-pathway: CTP from UDP
Step 2 of 2: CTP synthase (glutamine hydrolyzing) (EC 6.3.4.2). Genes: MAC_09610 (E9EIB2)
  UTP + L-glutamine + ATP + H2O = CTP + L-glutamate + ADP + phosphate + 2 H(+) [RHEA:26426]

Pathway: CTP biosynthesis via de novo pathway (pyrimidine metabolism) in Metarhizium acridum CQMa 102.
